MapMan bin: Protein biosynthesis > ribosome biogenesis > large ribosomal subunit (LSU) > LSU proteome > component eL6
Species: Chenopodium quinoa
Database: MapMan bin assignment (MapMan store resource 546)
Identifier: 17.1.2.1.7
Parent bin: Protein biosynthesis > ribosome biogenesis > large ribosomal subunit (LSU) > LSU proteome

Genes assigned to this bin (7):
aur62023048-ra, aur62012075-ra, aur62024337-ra, aur62012080-ra, aur62009225-ra, aur62040224-ra, aur62009367-ra
